Pathway: Histidine metabolism - Kocuria varians
KEGG pathway kvr00340
Organism: Kocuria varians (Prokaryotes > Bacteria > Actinomycetota > Kocuria)
Genes are placed on KEGG's reference pathway by orthology. The organism may not use every step.
Class: Metabolism > Amino acid metabolism

[Histidine biosynthesis, PRPP => histidine (module M00026, complete in this genome)]
1. 5-Phospho-alpha-D-ribose 1-diphosphate <=> 1-(5-Phospho-D-ribosyl)-ATP. 1-(5-Phospho-D-ribosyl)-ATP + Diphosphate <=> ATP + 5-Phospho-alpha-D-ribose 1-diphosphate (R01071, EC 2.4.2.17). Catalysed by ATP phosphoribosyltransferase: hisG (CIB50_0001958).
2. 1-(5-Phospho-D-ribosyl)-ATP => Phosphoribosyl-AMP. 1-(5-Phospho-D-ribosyl)-ATP + H2O <=> Phosphoribosyl-AMP + Diphosphate (R04035, EC 3.6.1.31). Catalysed by phosphoribosyl-ATP pyrophosphohydrolase: hisE (CIB50_0001959).
3. Phosphoribosyl-AMP => 5-(5-Phospho-D-ribosylaminoformimino)-1-(5-phosphoribosyl)-imidazole-4-carboxamide. Phosphoribosyl-AMP + H2O <=> 5-(5-Phospho-D-ribosylaminoformimino)-1-(5-phosphoribosyl)-imidazole-4-carboxamide (R04037, EC 3.5.4.19). Catalysed by phosphoribosyl-AMP cyclohydrolase: hisI (CIB50_0001956).
4. 5-(5-Phospho-D-ribosylaminoformimino)-1-(5-phosphoribosyl)-imidazole-4-carboxamide <=> N-(5'-Phospho-D-1'-ribulosylformimino)-5-amino-1-(5''-phospho-D-ribosyl)-4-imidazolecarboxamide (R04640, EC 5.3.1.16). Catalysed by phosphoribosyl isomerase A: hisA (CIB50_0001528).
5. N-(5'-Phospho-D-1'-ribulosylformimino)-5-amino-1-(5''-phospho-D-ribosyl)-4-imidazolecarboxamide => D-erythro-1-(Imidazol-4-yl)glycerol 3-phosphate. N-(5'-Phospho-D-1'-ribulosylformimino)-5-amino-1-(5''-phospho-D-ribosyl)-4-imidazolecarboxamide + L-Glutamine <=> D-erythro-1-(Imidazol-4-yl)glycerol 3-phosphate + 1-(5'-Phosphoribosyl)-5-amino-4-imidazolecarboxamide + L-Glutamate (R04558, EC 4.3.2.10). Catalysed by imidazole glycerol-phosphate synthase subunit HisF: hisF (CIB50_0001957); imidazole glycerol-phosphate synthase subunit HisH: hisH (CIB50_0001526).
6. D-erythro-1-(Imidazol-4-yl)glycerol 3-phosphate => 3-(Imidazol-4-yl)-2-oxopropyl phosphate. D-erythro-1-(Imidazol-4-yl)glycerol 3-phosphate <=> 3-(Imidazol-4-yl)-2-oxopropyl phosphate + H2O (R03457, EC 4.2.1.19). Catalysed by imidazoleglycerol-phosphate dehydratase: hisB (CIB50_0001525).
7. 3-(Imidazol-4-yl)-2-oxopropyl phosphate <=> L-Histidinol phosphate. L-Histidinol phosphate + 2-Oxoglutarate <=> 3-(Imidazol-4-yl)-2-oxopropyl phosphate + L-Glutamate (R03243, EC 2.6.1.9). Catalysed by histidinol-phosphate aminotransferase: pat_2 (CIB50_0001032), hisC (CIB50_0001524), pat_1 (CIB50_0000356).
8. L-Histidinol phosphate => L-Histidinol. L-Histidinol phosphate + H2O <=> L-Histidinol + Orthophosphate (R03013, EC 3.1.3.15). Catalysed by histidinol-phosphatase: hisN (CIB50_0002237).
9. L-Histidinol => L-Histidinal. L-Histidinol + NAD+ <=> L-Histidinal + NADH + H+ (R03012, EC 1.1.1.23). Catalysed by histidinol dehydrogenase: hisD (CIB50_0001651).
10. L-Histidinal => L-Histidine. L-Histidinal + H2O + NAD+ <=> L-Histidine + NADH + H+ (R01163, EC 1.1.1.23). Catalysed by histidinol dehydrogenase: hisD.

[Histidine degradation, histidine => N-formiminoglutamate => glutamate (module M00045, complete in this genome)]
1. L-Histidine => Urocanate. L-Histidine <=> Urocanate + Ammonia (R01168, EC 4.3.1.3). Catalysed by histidine ammonia-lyase: hutH (CIB50_0000759).
2. Urocanate => 4-Imidazolone-5-propanoate. 4-Imidazolone-5-propanoate <=> Urocanate + H2O (R02914, EC 4.2.1.49). Catalysed by urocanate hydratase: hutU (CIB50_0000762).
3. 4-Imidazolone-5-propanoate => N-Formimino-L-glutamate. 4-Imidazolone-5-propanoate + H2O <=> N-Formimino-L-glutamate (R02288, EC 3.5.2.7). Catalysed by imidazolonepropionase: hutI_1 (CIB50_0000761).
4. N-Formimino-L-glutamate => N-Formyl-L-glutamate. Reaction R02286. No gene is listed for this step.
5. N-Formyl-L-glutamate => L-Glutamate. Reaction R00525. No gene is listed for this step.
* Alternative to steps 4-5: N-Formimino-L-glutamate => L-Glutamate. N-Formimino-L-glutamate + H2O <=> L-Glutamate + Formamide (R02285, EC 3.5.3.8). Catalysed by formiminoglutamase: hutG (CIB50_0000765).

[Modules complete in this genome]
* Histidine biosynthesis, PRPP => histidine (M00026)
* Histidine degradation, histidine => N-formiminoglutamate => glutamate (M00045)
